UMP biosynthesis via salvage pathway in Wohlfahrtiimonas chitiniclastica SH04

Class: Pyrimidine metabolism. Proteins placed by automatic annotation (unreviewed entries).

Sub-pathway: UMP from uracil
Step 1 of 1: uracil phosphoribosyltransferase (EC 2.4.2.9). Genes: upp (F387_01748, L8Y031)
  UMP + diphosphate = 5-phospho-alpha-D-ribose 1-diphosphate + uracil [RHEA:13017]
